Heparan sulfate biosynthesis in Anhinga anhinga

Class: Glycan metabolism. Proteins placed by automatic annotation (unreviewed entries).

Member: [heparan sulfate]-glucosamine N-sulfotransferase (EC 2.8.2.8). Genes: Ndst1 (ANHANH_R08617, A0A851PRP9)
  alpha-D-glucosaminyl-[heparan sulfate](n) + 3'-phosphoadenylyl sulfate = N-sulfo-alpha-D-glucosaminyl-[heparan sulfate](n) + adenosine 3',5'-bisphosphate + 2 H(+) [RHEA:21980]
Member: protein xylosyltransferase (EC 2.4.2.26). Genes: Xylt1 (ANHANH_R05302, A0A851PT58), Xylt2 (ANHANH_R10769, A0A851QET4)
  L-seryl-[protein] + UDP-alpha-D-xylose = 3-O-(beta-D-xylosyl)-L-seryl-[protein] + UDP + H(+) [RHEA:50192]
Other members. Genes: Ndst4 (ANHANH_R11713, A0A851PM85), Ndst2 (ANHANH_R08704, A0A851PVH8)
